Ribosome 30S subunit in Adhaeretor mobilis HG15A2

Genome GCF_007741515.1 (Planctomycetota); 20 of 21 orthologous groups present.

- RpsA, Ribosomal protein S1 (COG0539): HG15A2_RS03240 (WP_145057787.1, 566 aa), HG15A2_RS06030 (WP_145058811.1, 646 aa)
- RpsB, Ribosomal protein S2 (COG0052): HG15A2_RS05255 (WP_145058525.1, 271 aa)
- RpsC, Ribosomal protein S3 (COG0092): HG15A2_RS23085 (WP_145063712.1, 231 aa)
- RpsD, Ribosomal protein S4 or related protein (COG0522): HG15A2_RS22990 (WP_145063688.1, 208 aa)
- RpsE, Ribosomal protein S5 (COG0098): HG15A2_RS23030 (WP_246117988.1, 151 aa)
- RpsF, Ribosomal protein S6 (COG0360): HG15A2_RS05995 (WP_218932351.1, 133 aa)
- RpsG, Ribosomal protein S7 (COG0049): HG15A2_RS23175 (WP_145063734.1, 156 aa)
- RpsH, Ribosomal protein S8 (COG0096): HG15A2_RS23045 (WP_145063703.1, 133 aa)
- RpsI, Ribosomal protein S9 (COG0103): HG15A2_RS03540 (WP_145057902.1, 132 aa)
- RpsJ, Ribosomal protein S10 (COG0051): HG15A2_RS23120 (WP_145063721.1, 105 aa)
- RpsK, Ribosomal protein S11 (COG0100): HG15A2_RS22995 (WP_145063690.1, 130 aa)
- RpsL, Ribosomal protein S12 (COG0048): HG15A2_RS23180 (WP_145063736.1, 123 aa)
- RpsM, Ribosomal protein S13 (COG0099): HG15A2_RS23000 (WP_145063691.1, 127 aa)
- RpsN, Ribosomal protein S14 (COG0199): HG15A2_RS23050 (WP_145063704.1, 61 aa)
- RpsO, Ribosomal protein S15P/S13E (COG0184): HG15A2_RS16260 (WP_145061356.1, 89 aa)
- RpsP, Ribosomal protein S16 (COG0228): HG15A2_RS24780 (WP_218932365.1, 184 aa)
- RpsR, Ribosomal protein S18 (COG0238): HG15A2_RS21380 (WP_145063146.1, 81 aa)
- RpsS, Ribosomal protein S19 (COG0185): HG15A2_RS23095 (WP_145063714.1, 89 aa)
- RpsT, Ribosomal protein S20 (COG0268): HG15A2_RS16760 (WP_145061544.1, 87 aa)
- RpsU, Ribosomal protein S21 (COG0828): HG15A2_RS14570 (WP_145060921.1, 64 aa)
Not found in this genome: RpsQ (COG0186)
